# RNA biosynthesis > RNA polymerase II-dependent transcription > transcription initiation > TATA box-binding protein (TBP) regulation > NC2 regulator heterodimer > component alpha

Organism: Medicago truncatula
Source: MapMan bin assignment (PLAZA 5.0)

Genes assigned to this bin (3):
- Medtr3g012030
- Medtr8g041420
- Medtr5g088760

Identifier: 15.3.3.6.1.1
Parent bin: RNA biosynthesis > RNA polymerase II-dependent transcription > transcription initiation > TATA box-binding protein (TBP) regulation > NC2 regulator heterodimer
